Organism: Saccharopolyspora karakumensis. Proteins placed by automatic annotation (unreviewed entries).

Sub-pathway: CoA from (R)-pantothenate
Step 1 of 5: pantothenate kinase (EC 2.7.1.33). Genes: E1202_24880 (A0A4R5BED7), coaX (E1202_16490, A0A4R5BTG1)
  (R)-pantothenate + ATP = (R)-4'-phosphopantothenate + ADP + H(+) [RHEA:16373]
Step 3 of 5: phosphopantothenoylcysteine decarboxylase (EC 4.1.1.36); phosphopantothenate--cysteine ligase (CTP) (EC 6.3.2.5). Genes: coaBC (E1202_20410, A0A4R5BGU3)
  N-[(R)-4-phosphopantothenoyl]-L-cysteine + H(+) = (R)-4'-phosphopantetheine + CO2 [RHEA:16793]
  (R)-4'-phosphopantothenate + L-cysteine + CTP = N-[(R)-4-phosphopantothenoyl]-L-cysteine + CMP + diphosphate + H(+) [RHEA:19397]
Step 4 of 5: pantetheine-phosphate adenylyltransferase (EC 2.7.7.3). Genes: coaD (E1202_26045, A0A4R5BCX0)
  (R)-4'-phosphopantetheine + ATP + H(+) = 3'-dephospho-CoA + diphosphate [RHEA:19801]
Step 5 of 5: dephospho-CoA kinase (EC 2.7.1.24). Genes: coaE (E1202_20325, A0A4R5BGQ0)
  3'-dephospho-CoA + ATP = ADP + CoA + H(+) [RHEA:18245]

Pathway: coenzyme A biosynthesis (cofactor biosynthesis) in Saccharopolyspora karakumensis.
